Peptidoglycan biosynthesis in Gluconobacter roseus NBRC 3990

Class: Cell wall biogenesis. Proteins placed by automatic annotation (unreviewed entries).

Member: D-alanine--D-alanine ligase (EC 6.3.2.4). Genes: ddl (GRO01_14310, A0A4Y3M5F6)
  2 D-alanine + ATP = D-alanyl-D-alanine + ADP + phosphate + H(+) [RHEA:11224]
Member: UDP-N-acetylmuramate dehydrogenase (EC 1.3.1.98). Genes: murB (GRO01_14300, A0A4Y3M5I9)
  UDP-N-acetyl-alpha-D-muramate + NADP(+) = UDP-N-acetyl-3-O-(1-carboxyvinyl)-alpha-D-glucosamine + NADPH + H(+) [RHEA:12248]
Member: glutamate racemase (EC 5.1.1.3). Genes: murI (GRO01_06950, A0A4Y3M9W4)
  L-glutamate = D-glutamate [RHEA:12813]
Member: UDP-N-acetylmuramoyl-L-alanine--D-glutamate ligase (EC 6.3.2.9). Genes: murD (GRO01_14260, A0A4Y3M3H9)
  UDP-N-acetyl-alpha-D-muramoyl-L-alanine + D-glutamate + ATP = UDP-N-acetyl-alpha-D-muramoyl-L-alanyl-D-glutamate + ADP + phosphate + H(+) [RHEA:16429]
Member: UDP-N-acetylglucosamine 1-carboxyvinyltransferase (EC 2.5.1.7). Genes: murA (GRO01_18240, A0A4Y3MA32)
  phosphoenolpyruvate + UDP-N-acetyl-alpha-D-glucosamine = UDP-N-acetyl-3-O-(1-carboxyvinyl)-alpha-D-glucosamine + phosphate [RHEA:18681]
Member: UDP-N-acetylmuramate--L-alanine ligase (EC 6.3.2.8). Genes: murC (GRO01_14290, A0A4Y3M5H7)
  UDP-N-acetyl-alpha-D-muramate + L-alanine + ATP = UDP-N-acetyl-alpha-D-muramoyl-L-alanine + ADP + phosphate + H(+) [RHEA:23372]
Member: UDP-N-acetylmuramoyl-L-alanyl-D-glutamate--2,6-diaminopimelate ligase (EC 6.3.2.13). Genes: murE (GRO01_14230, A0A4Y3M634)
  UDP-N-acetyl-alpha-D-muramoyl-L-alanyl-D-glutamate + meso-2,6-diaminopimelate + ATP = UDP-N-acetyl-alpha-D-muramoyl-L-alanyl-gamma-D-glutamyl-meso-2,6-diaminopimelate + ADP + phosphate + H(+) [RHEA:23676]
Member: peptidoglycan glycosyltransferase (EC 2.4.99.28). Genes: mrdB (GRO01_04400, A0A4Y3M2T2), GRO01_25490 (A0A4Y3M8T8)
  [GlcNAc-(1->4)-Mur2Ac(oyl-L-Ala-gamma-D-Glu-L-Lys-D-Ala-D-Ala)](n)-di-trans,octa-cis-undecaprenyl diphosphate + beta-D-GlcNAc-(1->4)-Mur2Ac(oyl-L-Ala-gamma-D-Glu-L-Lys-D-Ala-D-Ala)-di-trans,octa-cis-undecaprenyl diphosphate = [GlcNAc-(1->4)-Mur2Ac(oyl-L-Ala-gamma-D-Glu-L-Lys-D-Ala-D-Ala)](n+1)-di-trans,octa-cis-undecaprenyl diphosphate + di-trans,octa-cis-undecaprenyl diphosphate + H(+) [RHEA:23708]
Member: UDP-N-acetylmuramoyl-tripeptide--D-alanyl-D-alanine ligase (EC 6.3.2.10). Genes: murF (GRO01_14240, A0A4Y3M8Q3)
  D-alanyl-D-alanine + UDP-N-acetyl-alpha-D-muramoyl-L-alanyl-gamma-D-glutamyl-meso-2,6-diaminopimelate + ATP = UDP-N-acetyl-alpha-D-muramoyl-L-alanyl-gamma-D-glutamyl-meso-2,6-diaminopimeloyl-D-alanyl-D-alanine + ADP + phosphate + H(+) [RHEA:28374]
Member: phospho-N-acetylmuramoyl-pentapeptide-transferase (EC 2.7.8.13). Genes: mraY (GRO01_14250, A0A4Y3MBY6)
  UDP-N-acetyl-alpha-D-muramoyl-L-alanyl-gamma-D-glutamyl-meso-2,6-diaminopimeloyl-D-alanyl-D-alanine + di-trans,octa-cis-undecaprenyl phosphate = di-trans,octa-cis-undecaprenyl diphospho-N-acetyl-alpha-D-muramoyl-L-alanyl-D-glutamyl-meso-2,6-diaminopimeloyl-D-alanyl-D-alanine + UMP [RHEA:28386]
Member: undecaprenyldiphospho-muramoylpentapeptide beta-N-acetylglucosaminyltransferase (EC 2.4.1.227). Genes: murG (GRO01_14280, A0A4Y3M3J3)
  di-trans,octa-cis-undecaprenyl diphospho-N-acetyl-alpha-D-muramoyl-L-alanyl-D-glutamyl-meso-2,6-diaminopimeloyl-D-alanyl-D-alanine + UDP-N-acetyl-alpha-D-glucosamine = di-trans,octa-cis-undecaprenyl diphospho-[N-acetyl-alpha-D-glucosaminyl-(1->4)]-N-acetyl-alpha-D-muramoyl-L-alanyl-D-glutamyl-meso-2,6-diaminopimeloyl-D-alanyl-D-alanine + UDP + H(+) [RHEA:31227]
Other members. Genes: GRO01_16100 (A0A4Y3M603), murJ (GRO01_05770, A0A4Y3M6S1), GRO01_12870 (A0A4Y3M8V9)
